Lipid metabolism > glycerolipid biosynthesis > phosphatidylethanolamine > mitochondrial phosphatidylserine decarboxylation pathway > phosphatidylserine-transfer-dependent route > UPS2-Mdm35 phospholipid transfer complex > component UPS2
Daucus carota, MapMan bin assignment (PLAZA 5.0)

Identifier: 5.2.4.3.1.1.1
Parent bin: Lipid metabolism > glycerolipid biosynthesis > phosphatidylethanolamine > mitochondrial phosphatidylserine decarboxylation pathway > phosphatidylserine-transfer-dependent route > UPS2-Mdm35 phospholipid transfer complex

Genes assigned to this bin (1):
- DCAR_002056
